# ABC transporters - Advenella alkanexedens
KEGG pathway aaln02010
Organism: Advenella alkanexedens (Prokaryotes > Bacteria > Betaproteobacteria > Advenella)
Genes are placed on KEGG's reference pathway by orthology. The organism may not use every step.
Class: Environmental Information Processing > Membrane transport

Interactions and regulation (reference wiring, genes placed by orthology)
- Sulfate/Thiosulfate is linked to the complex of Q3V95_06855 [cysA] + cysW + cysT + cysP (relation type not given).
- Orthophosphate is linked to the complex of pstB + pstA + pstC + pstS (relation type not given).
- L-Lysine/L-Arginine/L-Ornithine is linked to the complex of Q3V95_00400 [argT]/Q3V95_11885 [argT] + Q3V95_00395 [hisQ] + Q3V95_00390 [hisM] + Q3V95_00385 [hisP] (relation type not given).
- L-Glutamine is linked to the complex of glnQ + glnP + glnH (relation type not given).
- Orthophosphoric monoester is linked to the complex of phnC/Q3V95_06780 [phnC] + phnE + phnD/Q3V95_06775 [phnD] (relation type not given).
- L-Histidine is linked to the complex of Q3V95_00385 [hisP] + Q3V95_00395 [hisQ] + Q3V95_00390 [hisM] (relation type not given).
- Lipopolysaccharide is linked to the complex of Q3V95_02655 [wzt] + Q3V95_02660 [wzm] (relation type not given).
- Alkanesulfonate is linked to the complex of Q3V95_01740 [ssuB]/Q3V95_13515 [ssuB] + Q3V95_01745 [ssuC]/Q3V95_13510 [ssuC] + Q3V95_01735 [ssuA]/Q3V95_13520 [ssuA] (relation type not given).
- 4-Amino-5-hydroxymethyl-2-methylpyrimidine/N-Formyl-4-amino-5-aminomethyl-2-methylpyrimidine is linked to the complex of Q3V95_13205 [thiZ] + Q3V95_13200 [thiX] + Q3V95_13195 [thiY] (relation type not given).
- Fe3+ is linked to the complex of Q3V95_00415 [afuC]/Q3V95_05370 [afuC]/Q3V95_08890 [afuC] + Q3V95_00420 [afuB]/Q3V95_08885 [afuB] + Q3V95_00425 [afuA]/Q3V95_08880 [afuA] (relation type not given).
- Molybdate is linked to the complex of Q3V95_06920 [modC] + modB + modA (relation type not given).
- L-Amino acid is linked to the complex of Q3V95_03335 [aapP] + Q3V95_03330 [aapM] + Q3V95_03325 [aapQ] + Q3V95_04545 [aapJ] (relation type not given).
- Lipoprotein is linked to the complex of lolD + Q3V95_09035 [lolC_E_F] (relation type not given).
- Putrescine is linked to the complex of Q3V95_06660 [potI] + potA + Q3V95_06645 [potF] + Q3V95_06655 [potH] (relation type not given).
- Lipopolysaccharide is linked to the complex of lptB + lptG + lptF (relation type not given).
- Maltose/Maltodextrin is linked to Q3V95_03970 [msmX] (relation type not given).
- Betaine/Choline/L-Proline is linked to the complex of Q3V95_01080 [proV] + Q3V95_01075 [proW] + Q3V95_01070 [proX] (relation type not given).
- Galactose oligosaccharide/Cyclomaltodextrin/Maltodextrin is linked to Q3V95_03970 [msmX] (relation type not given).
- L-Valine/L-Leucine/L-Isoleucine is linked to the complex of Q3V95_00955 [livF] group (Q3V95_00955 [livF], Q3V95_01900 [livF], Q3V95_02025 [livF], Q3V95_02430 [livF], Q3V95_02775 [livF], Q3V95_05835 [livF], Q3V95_08805 [livF], Q3V95_11510 [livF], Q3V95_12270 [livF]) + livG group (livG, Q3V95_11515 [livG], Q3V95_00960 [livG], Q3V95_01895 [livG], Q3V95_02030 [livG], Q3V95_02425 [livG], Q3V95_02755 [livG], Q3V95_05815 [livG], Q3V95_12275 [livG]) + livM group (livM, Q3V95_02010 [livM], Q3V95_02420 [livM], Q3V95_02765 [livM], Q3V95_05825 [livM], Q3V95_08815 [livM], Q3V95_12280 [livM]) + livH group (livH, Q3V95_00965 [livH], Q3V95_01885 [livH], Q3V95_02015 [livH], Q3V95_02415 [livH], Q3V95_02760 [livH], Q3V95_05820 [livH], Q3V95_11520 [livH], Q3V95_12285 [livH]) + Q3V95_00970 [livK] group (Q3V95_00970 [livK], Q3V95_01665 [livK], Q3V95_01880 [livK], Q3V95_02020 [livK], Q3V95_02410 [livK], Q3V95_02770 [livK], Q3V95_05280 [livK], Q3V95_05830 [livK], Q3V95_07110 [livK], Q3V95_08855 [livK], Q3V95_11525 [livK], Q3V95_12290 [livK], Q3V95_12310 [livK], Q3V95_12675 [livK]) (relation type not given).
- Melibiose/Raffinose/Isomaltotriose is linked to Q3V95_03970 [msmX] (relation type not given).
- Mannitol/D-Sorbitol is linked to Q3V95_03970 [msmX] (relation type not given).
- D-Methionine is linked to the complex of Q3V95_01830 [metN]/Q3V95_04855 [metN] + Q3V95_01835 [metI]/Q3V95_04860 [metI] + Q3V95_01840 [metQ]/Q3V95_04865 [metQ] (relation type not given).
- Sucrose/Maltose/alpha,alpha-Trehalose is linked to Q3V95_03970 [msmX] (relation type not given).
- Dipeptide is linked to the complex of Q3V95_01040 [dppD] + Q3V95_01035 [dppC] + Q3V95_01030 [dppB1] + Q3V95_01045 [dppE] (relation type not given).
- Cellobiose is linked to Q3V95_03970 [msmX] (relation type not given).
- alpha-1,5-L-Arabinobiose/alpha-1,5-L-Arabinotriose/alpha-1,5-L-Arabinotetraose is linked to Q3V95_03970 [msmX] (relation type not given).
- Chitobiose is linked to Q3V95_03970 [msmX] (relation type not given).
- Phospholipid is linked to the complex of Q3V95_09840 [mlaF]/Q3V95_14250 [mlaF] + mlaE/Q3V95_09845 [mlaE] + Q3V95_14230 [mlaC] + mlaD/Q3V95_09835 [mlaD] (relation type not given).
- D-Glucose/D-Mannose is linked to Q3V95_03970 [msmX] (relation type not given).
- sn-Glycerol 3-phosphate is linked to the complex of Q3V95_08850 [ugpC] + ugpE + ugpA + ugpB (relation type not given).

Genes
- cysP (Q3V95_02355): thiosulfate ABC transporter substrate-binding protein CysP [K02048]
- cysT (Q3V95_02360): sulfate ABC transporter permease subunit CysT [K02046]
- cysW (Q3V95_02365): sulfate ABC transporter permease subunit CysW [K02047]
- Q3V95_06855: sulfate ABC transporter ATP-binding protein [K02045; EC 7.3.2.3]
- Q3V95_01735: ABC transporter substrate-binding protein [K15553]
- Q3V95_13520: ABC transporter substrate-binding protein [K15553]
- Q3V95_01745: ABC transporter permease [K15554]
- Q3V95_13510: ABC transporter permease [K15554]
- Q3V95_01740: ABC transporter ATP-binding protein [K15555; EC 7.6.2.14]
- Q3V95_13515: ABC transporter ATP-binding protein [K15555; EC 7.6.2.14]
- Q3V95_13195: ABC transporter substrate-binding protein [K15598]
- Q3V95_13200: ABC transporter permease [K15599]
- Q3V95_13205: ABC transporter ATP-binding protein [K15600]
- modA (Q3V95_06910): molybdate ABC transporter substrate-binding protein [K02020]
- modB (Q3V95_06915): molybdate ABC transporter permease subunit [K02018]
- Q3V95_06920: ATP-binding cassette domain-containing protein [K02017; EC 7.3.2.5]
- Q3V95_00425: ABC transporter substrate-binding protein [K02012]
- Q3V95_08880: Fe(3+) ABC transporter substrate-binding protein [K02012]
- Q3V95_00420: iron ABC transporter permease [K02011]
- Q3V95_08885: iron ABC transporter permease [K02011]
- Q3V95_00415: ABC transporter ATP-binding protein [K02010; EC 7.2.2.7]
- Q3V95_05370: extracellular solute-binding protein [K02010; EC 7.2.2.7]
- Q3V95_08890: ABC transporter ATP-binding protein [K02010; EC 7.2.2.7]
- Q3V95_06645: polyamine ABC transporter substrate-binding protein [K11073]
- Q3V95_06660: ABC transporter permease subunit [K11074]
- Q3V95_06655: ABC transporter permease subunit [K11075]
- potA (Q3V95_06650): polyamine ABC transporter ATP-binding protein [K11076; EC 7.6.2.16]
- Q3V95_01070: ABC transporter substrate-binding protein [K02002]
- Q3V95_01075: proline/glycine betaine ABC transporter permease [K02001]
- Q3V95_01080: glycine betaine/L-proline ABC transporter ATP-binding protein [K02000; EC 7.6.2.9]
- Q3V95_03970: ABC transporter ATP-binding protein [K10112; EC 7.5.2.-]
- Q3V95_14230: ABC transporter substrate-binding protein [K07323]
- Q3V95_09835: MlaD family protein [K02067]
- mlaD (Q3V95_14240): outer membrane lipid asymmetry maintenance protein MlaD [K02067]
- Q3V95_09845: ABC transporter permease [K02066]
- mlaE (Q3V95_14245): lipid asymmetry maintenance ABC transporter permease subunit MlaE [K02066]
- Q3V95_09840: ATP-binding cassette domain-containing protein [K02065]
- Q3V95_14250: ABC transporter ATP-binding protein [K02065]
- ugpB (Q3V95_08835): sn-glycerol-3-phosphate ABC transporter substrate-binding protein UgpB [K05813]
- ugpA (Q3V95_08840): sn-glycerol-3-phosphate ABC transporter permease UgpA [K05814]
- ugpE (Q3V95_08845): sn-glycerol-3-phosphate ABC transporter permease UgpE [K05815]
- Q3V95_08850: sn-glycerol-3-phosphate import ATP-binding protein UgpC [K05816; EC 7.6.2.10]
- pstS (Q3V95_05425): phosphate ABC transporter substrate-binding protein PstS [K02040]
- pstC (Q3V95_05435): phosphate ABC transporter permease subunit PstC [K02037]
- pstA (Q3V95_05440): phosphate ABC transporter permease PstA [K02038]
- pstB (Q3V95_05445): phosphate ABC transporter ATP-binding protein PstB [K02036; EC 7.3.2.1]
- phnD (Q3V95_04050): phosphate/phosphite/phosphonate ABC transporter substrate-binding protein [K02044]
- Q3V95_06775: phosphate/phosphite/phosphonate ABC transporter substrate-binding protein [K02044]
- phnD (Q3V95_13585): phosphonate ABC transporter substrate-binding protein [K02044]
- phnE (Q3V95_04045): phosphonate ABC transporter, permease protein PhnE [K02042]
- phnE (Q3V95_06785): phosphonate ABC transporter, permease protein PhnE [K02042]
- phnE (Q3V95_13580): phosphonate ABC transporter, permease protein PhnE [K02042]
- phnC (Q3V95_04055): phosphonate ABC transporter ATP-binding protein [K02041; EC 7.3.2.2]
- Q3V95_06780: ATP-binding cassette domain-containing protein [K02041; EC 7.3.2.2]
- phnC (Q3V95_13590): phosphonate ABC transporter ATP-binding protein [K02041; EC 7.3.2.2]
- Q3V95_00400: ABC transporter substrate-binding protein [K10013]
- Q3V95_11885: ABC transporter substrate-binding protein [K10013]
- Q3V95_00390: ABC transporter permease [K10015]
- Q3V95_00395: ABC transporter permease [K10016]
- Q3V95_00385: ATP-binding cassette domain-containing protein [K10017; EC 7.4.2.1]
- glnH (Q3V95_03415): glutamine ABC transporter substrate-binding protein GlnH [K10036]
- glnP (Q3V95_03420): glutamine ABC transporter permease GlnP [K10037]
- glnQ (Q3V95_03425): glutamine ABC transporter ATP-binding protein GlnQ [K10038; EC 7.4.2.1]
- Q3V95_04545: amino acid ABC transporter substrate-binding protein [K09969]
- Q3V95_03325: amino acid ABC transporter permease [K09970]
- Q3V95_03330: amino acid ABC transporter permease [K09971]
- Q3V95_03335: amino acid ABC transporter ATP-binding protein [K09972; EC 7.4.2.1]
- Q3V95_00970: ABC transporter substrate-binding protein [K01999]
- Q3V95_01665: ABC transporter substrate-binding protein [K01999]
- Q3V95_01880: branched-chain amino acid ABC transporter substrate-binding protein [K01999]
- Q3V95_02020: ABC transporter substrate-binding protein [K01999]
- Q3V95_02410: ABC transporter substrate-binding protein [K01999]
- Q3V95_02770: ABC transporter substrate-binding protein [K01999]
- Q3V95_05280: ABC transporter substrate-binding protein [K01999]
- Q3V95_05830: ABC transporter substrate-binding protein [K01999]
- Q3V95_07110: ABC transporter substrate-binding protein [K01999]
- Q3V95_08855: branched-chain amino acid ABC transporter substrate-binding protein [K01999]
- Q3V95_11525: ABC transporter substrate-binding protein [K01999]
- Q3V95_12290: ABC transporter substrate-binding protein [K01999]
- Q3V95_12310: ABC transporter substrate-binding protein [K01999]
- Q3V95_12675: ABC transporter substrate-binding protein [K01999]
- Q3V95_00965: ABC transporter permease [K01997]
- Q3V95_01885: branched-chain amino acid ABC transporter permease LivH [K01997]
- Q3V95_02015: branched-chain amino acid ABC transporter permease [K01997]
- Q3V95_02415: branched-chain amino acid ABC transporter permease [K01997]
- Q3V95_02760: branched-chain amino acid ABC transporter permease [K01997]
- Q3V95_05820: branched-chain amino acid ABC transporter permease [K01997]
- livH (Q3V95_08820): high-affinity branched-chain amino acid ABC transporter permease LivH [K01997]
- Q3V95_11520: branched-chain amino acid ABC transporter permease [K01997]
- Q3V95_12285: branched-chain amino acid ABC transporter permease [K01997]
- livM (Q3V95_01890): high-affinity branched-chain amino acid ABC transporter permease LivM [K01998]
- Q3V95_02010: branched-chain amino acid ABC transporter permease [K01998]
- Q3V95_02420: branched-chain amino acid ABC transporter permease [K01998]
- Q3V95_02765: branched-chain amino acid ABC transporter permease [K01998]
- Q3V95_05825: branched-chain amino acid ABC transporter permease [K01998]
- Q3V95_08815: high-affinity branched-chain amino acid ABC transporter permease LivM [K01998]
- Q3V95_11515: branched-chain amino acid ABC transporter ATP-binding protein/permease [K01995]
- Q3V95_12280: branched-chain amino acid ABC transporter permease [K01998]
- Q3V95_00960: ABC transporter ATP-binding protein [K01995]
- Q3V95_01895: ATP-binding cassette domain-containing protein [K01995]
- Q3V95_02030: ABC transporter ATP-binding protein [K01995]
- Q3V95_02425: ABC transporter ATP-binding protein [K01995]
- Q3V95_02755: ABC transporter ATP-binding protein [K01995]
- Q3V95_05815: ABC transporter ATP-binding protein [K01995]
- livG (Q3V95_08810): high-affinity branched-chain amino acid ABC transporter ATP-binding protein LivG [K01995]
- Q3V95_12275: ABC transporter ATP-binding protein [K01995]
- Q3V95_00955: ABC transporter ATP-binding protein [K01996]
- Q3V95_01900: ABC transporter ATP-binding protein [K01996]
- Q3V95_02025: ABC transporter ATP-binding protein [K01996]
- Q3V95_02430: ABC transporter ATP-binding protein [K01996]
- Q3V95_02775: ABC transporter ATP-binding protein [K01996]
- Q3V95_05835: ABC transporter ATP-binding protein [K01996]
- Q3V95_08805: ABC transporter ATP-binding protein [K01996]
- Q3V95_11510: ABC transporter ATP-binding protein [K01996]
- Q3V95_12270: ABC transporter ATP-binding protein [K01996]
- Q3V95_01840: MetQ/NlpA family ABC transporter substrate-binding protein [K02073]
- Q3V95_04865: MetQ/NlpA family ABC transporter substrate-binding protein [K02073]
- Q3V95_01835: methionine ABC transporter permease [K02072]
- Q3V95_04860: methionine ABC transporter permease [K02072]
- Q3V95_01830: methionine ABC transporter ATP-binding protein [K02071]
- Q3V95_04855: ATP-binding cassette domain-containing protein [K02071]
- Q3V95_01045: peptide ABC transporter substrate-binding protein [K16199]
- Q3V95_01030: ABC transporter permease [K16200]
- Q3V95_01035: ABC transporter permease [K16201]
- Q3V95_01040: ABC transporter ATP-binding protein [K16202]
- Q3V95_02660: ABC transporter permease [K09690]
- Q3V95_02655: ABC transporter ATP-binding protein [K09691; EC 7.5.2.14]
- Q3V95_09035: lipoprotein-releasing ABC transporter permease subunit [K09808]
- lolD (Q3V95_09030): lipoprotein-releasing ABC transporter ATP-binding protein LolD [K09810; EC 7.6.2.-]
- lptF (Q3V95_11280): LPS export ABC transporter permease LptF [K07091]
- lptG (Q3V95_03570): LPS export ABC transporter permease LptG [K11720]
- lptB (Q3V95_13720): LPS export ABC transporter ATP-binding protein [K06861; EC 7.5.2.5]
- Q3V95_03315: ABC transporter permease [K09811]
- Q3V95_03320: ATP-binding cassette domain-containing protein [K09812]
- msbA (Q3V95_06715): lipid A export permease/ATP-binding protein MsbA [K11085; EC 7.5.2.6]
- Q3V95_06090: ABC transporter ATP-binding protein/permease [K24821]
- cydC (Q3V95_02255): thiol reductant ABC exporter subunit CydC [K16012]
- cydD (Q3V95_02260): thiol reductant ABC exporter subunit CydD [K16013]
- Q3V95_06860: ABC transporter ATP-binding protein/permease [K02471]
